Pathway: Glycosaminoglycan biosynthesis - chondroitin sulfate / dermatan sulfate - Paralichthys olivaceus (Japanese flounder)
KEGG pathway pov00532
Organism: Paralichthys olivaceus (Japanese flounder) (Eukaryotes > Animals > Fishes > other Teleostei)
Derived from the reference map by orthology, which does not show that the pathway is active here.
Class: Metabolism > Glycan biosynthesis and metabolism

Glycosaminoglycans (GAGs) are linear polysaccharide chains consisting of repeating disaccharide units and form proteglycans by covalently attaching to their core proteins. Chondroitin sulfate (CS) is a glycosaminoglycan with the disaccharide unit of beta-D-galactosamine (GalNAc) and beta-D-glucuronic acid (GlcA), and often modified with ester-linked sulfate at certain positions. Dermatan sulfate (DS) is a modified form of CS, in which a portion of D-glucuronate residues is epimerized to L-iduronates (IdoA). CS and DS are linked to serine residues in core proteins via a linkage tetrasaccharide formed by the transfer of xylose and three more residues. The assembly process of CS is initiated by transferring GalNAc residue to the linkage tetrasaccharide. The polymerization is catalyzed by bifunctional enzymes (chondroitin synthases) possessing both beta 1,3 glucuronosyltransferase and beta 1,4 N-acetylgalactosaminyltransferase activities. Chondroitin polymerization also requires the action of the chondroitin polymerizing factor. There are various O-sulfation patterns in CS and DS, where 4-O sulfation and 6-O sulfation of GalNAc and 2-O-sulfation of the uronic acids (GlcA / IdoA) are mainly found.

## Glycosaminoglycan biosynthesis, chondroitin sulfate backbone (module M00058, complete in this genome)
1. (Gal)2 (GlcA)1 (Xyl)1 (Ser)1 => (Gal)2 (GalNAc)1 (GlcA)1 (Xyl)1 (Ser)1. UDP-N-acetyl-D-galactosamine + G00157 <=> UDP + G00158 (R05929, EC 2.4.1.174). Catalysed by chondroitin sulfate N-acetylgalactosaminyltransferase 1/2: csgalnact1a (109626572), csgalnact2 (109632851), 109637154.
2. (Gal)2 (GalNAc)1 (GlcA)1 (Xyl)1 (Ser)1 => (Gal)2 (GalNAc)1 (GlcA)2 (Xyl)1 (Ser)1. UDP-D-glucuronate + G00158 <=> UDP + G00159 (R05931, EC 2.4.1.226). Catalysed by chondroitin polymerizing factor: chpfa (109631053); chondroitin polymerizing factor 2: chpf2 (109629829); chondroitin sulfate synthase: chsy1 (109625141), chsy3 (109626002).
3. (Gal)2 (GalNAc)1 (GlcA)2 (Xyl)1 (Ser)1 => (Gal)2 (GalNAc)2 (GlcA)2 (Xyl)1 (Ser)1. UDP-N-acetyl-D-galactosamine + G00159 <=> UDP + G00160 (R05932, EC 2.4.1.175). Catalysed by chondroitin polymerizing factor: chpfa; chondroitin sulfate synthase: chsy1, chsy3.

## Glycosaminoglycan biosynthesis, linkage tetrasaccharide (module M00057, partly present)
1. [Protein]-L-serine => (Xyl)1 (Ser)1. UDP-D-xylose + [Protein]-L-serine <=> UDP + G00154 (R05925, EC 2.4.2.26). Catalysed by protein xylosyltransferase: xylt1 (109627325), xylt2 (109645849).
2. (Xyl)1 (Ser)1 => (Gal)1 (Xyl)1 (Ser)1. UDP-D-galactose + G00154 <=> UDP + G00155 (R05926, EC 2.4.1.133). Catalysed by xylosylprotein 4-beta-galactosyltransferase: b4galt7 (109641676).
3. (Gal)1 (Xyl)1 (Ser)1 => (Gal)2 (Xyl)1 (Ser)1. UDP-D-galactose + G00155 <=> UDP + G00156 (R05927, EC 2.4.1.134). Catalysed by galactosylxylosylprotein 3-beta-galactosyltransferase: b3galt6 (109629160).
4. (Gal)2 (Xyl)1 (Ser)1 => (Gal)2 (GlcA)1 (Xyl)1 (Ser)1. Reaction R05928. No gene is listed for this step.

## Further reactions
* Chondroitin <=> Dermatan (R04104, EC 5.1.3.19). Catalysed by chondroitin-glucuronate 5-epimerase: dsel (109629897), dse (109632280).

## Other genes on the map
* 109629239: carbohydrate sulfotransferase 11-like [K01017; EC 2.8.2.5]
* 109630527: carbohydrate sulfotransferase 11-like isoform X1 [K01017; EC 2.8.2.5]
* chst11 (109637571): carbohydrate sulfotransferase 11 isoform X1 [K01017; EC 2.8.2.5]
* chst3b (109626786): chondroitin 6-sulfotransferase 3 [K01020; EC 2.8.2.17]
* chst3a (109636556): chondroitin 6-sulfotransferase 3 [K01020; EC 2.8.2.17]
* usta (109636152): dermatan/chondrotin sulfate uronyl 2-O-sulfotransferase UST [K03193; EC 2.8.2.-]
* chst7 (109625581): chondroitin 6-sulfotransferase 7 [K04743; EC 2.8.2.17]
* chst14 (109625798): dermatan 4-sulfotransferase 1 [K08105; EC 2.8.2.35]
* chst15 (109626592): carbohydrate sulfotransferase 15 isoform X1 [K08106; EC 2.8.2.33]
* 109630365: carbohydrate sulfotransferase 15-like [K08106; EC 2.8.2.33]

## Modules complete in this genome
* Glycosaminoglycan biosynthesis, chondroitin sulfate backbone (M00058)
